Organism: Cudoniella acicularis. Proteins placed by automatic annotation (unreviewed entries).

Member: deoxyhypusine monooxygenase (EC 1.14.99.29). Genes: LIA1 (G7Y89_g1814, A0A8H4RUI6)
  [eIF5A protein]-deoxyhypusine + AH2 + O2 = [eIF5A protein]-hypusine + A + H2O [RHEA:14101]

Pathway: eIF5A hypusination (protein modification) in Cudoniella acicularis.
